One subsystem of EMBL GEMs Paenibacillus glucanolyticus 5162, a genome-scale metabolic model of Paenibacillus glucanolyticus 5162: 5 reactions and 6 genes.
The model file names no subsystems; reactions are grouped by the subsystem or pathway that their identifiers have in BiGG, VMH, KEGG or MetaCyc, so a group may be only a fragment of its pathway.

1. Malic enzyme (NADP), EC 1.1.1.40
   L-Malate + Nicotinamide adenine dinucleotide phosphate → CO2 + Nicotinamide adenine dinucleotide phosphate - reduced + Pyruvate  (cytosol)
   Genes: WP_006207538.1 or WDY75_RS27025 [WP_006208122_1]

2. Inorganic diphosphatase, EC 3.6.1.1
   H2O + Diphosphate → H+ + 2 Phosphate  (cytosol)
   Genes: WDY75_RS08520 [WP_006212051_1] or WDY75_RS12900 [WP_036642302_1]

3. Inorganic triphosphatase, EC 3.6.1.25
   H2O + Inorganic triphosphate → H+ + Phosphate + Diphosphate  (cytosol)
   Genes: WDY75_RS08520 [WP_006212051_1]

4. Phosphoenolpyruvate carboxylase, EC 4.1.1.31
   CO2 + H2O + Phosphoenolpyruvate → H+ + Oxaloacetate + Phosphate  (cytosol)
   Genes: ppc [WP_006212877_1]

5. Phosphoenolpyruvate carboxykinase, EC 4.1.1.49
   ATP + Oxaloacetate → ADP + CO2 + Phosphoenolpyruvate  (cytosol)
   Genes: WP_081742842.1

Subsystem: Anaplerotic Reactions